Regulon: BnaC07g20900D targets
Species: Brassica napus
Database: PlantRegMap
Method: promoter motif matches that lie in conserved elements or pass the FunTFBS conservation filter

Targets with a functional binding site (FunTFBS) (1118):
BnaC04g25990D, BnaC07g41420D, BnaCnng36920D, BnaC05g12360D, BnaC08g27780D, BnaCnng02170D, BnaA10g01980D, BnaC03g63770D, BnaA09g54700D, BnaC04g50010D, BNAC03G73700D, BnaC05g19600D, BnaC02g39980D, BnaC01g11190D, BnaC05g31530D, BnaA07g04740D, BnaAnng00910D, BnaA07g38580D, BnaC02g14770D, BnaA03g12050D, BnaC01g13990D, BnaC02g37730D, BnaA02g33250D, BnaA08g31190D, BNAC06G11820D,
BnaCnng50240D, BnaC04g22100D, BnaCnng23570D, BnaA09g14240D, BnaA07g05630D, BnaC03g70990D, BnaA03g31610D, BnaAnng27960D, BnaA08g17870D, BnaC02g14860D, BnaC01g14270D, BnaA03g50860D, BnaC02g13590D, BnaC02g02490D, BnaC03g46770D, BnaA06g29210D, BnaA10g00800D, BnaC07g16240D, BnaA02g10830D, BnaC01g42900D, BnaA03g17180D, BnaA05g15320D, BnaA10g16880D, BnaA03g32660D, BnaC08g27790D,
BnaCnng49050D, BnaCnng31410D, BnaC03g70180D, BnaC04g51450D, BnaA05g22830D, BNAC02G43460D, BnaA09g09410D, BnaA05g04380D, BnaA08g23630D, BnaC07g16630D, BnaA01g20960D, BnaA06g16390D, BnaC03g23790D, BnaA08g23760D, BnaC07g28950D, BnaC08g06800D, BnaC07g04340D, BnaA09g05480D, BnaAnng26650D, BnaC01g25820D, BnaC07g17690D, BnaA07g16450D, BnaC06g15870D, BnaA01g00850D, BnaC02g12780D,
BnaCnng68410D, BnaA03g32570D, BnaC09g29790D, BnaA10g15120D, BnaA08g04700D, BnaA09g22600D, BnaAnng38210D, BnaCnng54640D, BnaC09g14930D, BnaCnng18120D, BnaA05g16200D, BnaA08g07090D, BnaA10g15830D, BnaC07g47240D, BnaA06g30040D, BnaC08g22710D, BnaA05g09010D, BnaC08g28900D, BnaC02g00280D, BnaA09g44920D, BnaC07g48280D, BnaC02g39480D, BnaCnng01360D, BnaA02g09690D, BnaA04g19000D,
BnaC03g65580D, BnaA08g07010D, BnaC03g29100D, BnaCnng36430D, BNAC04G52470D, BnaA10g24120D, BnaC01g41320D, BnaC05g30810D, BnaC08g22860D, BnaC03g26470D, BnaC07g34810D, BnaA10g14410D, BnaC03g78050D, BnaC07g10900D, BnaC07g30400D, BnaCnng05980D, BnaAnng08050D, BnaA06g02170D, BnaC03g16970D, BnaC07g45470D, BnaC02g19470D, BnaC02g22590D, BnaCnng48800D, BnaA01g16060D, BnaA07g23180D,
BnaCnng56620D, BnaC07g47400D, BnaC04g01690D, BnaCnng06450D, BnaA08g12900D, BnaC04g09380D, BnaC01g39800D, BnaA07g12700D, BnaC02g15830D, BnaA05g25200D, BnaA07g07940D, BnaA09g41990D, BnaC03g70580D, BnaA05g16460D, BnaC03g53500D, BnaC03g48410D, BnaC08g20750D, BnaC05g11930D, BnaC09g14580D, BnaC03g43240D, BnaC07g32640D, BnaA06g39790D, BnaA04g20690D, BnaC07g23740D, BnaC08g04520D,
BnaA05g33850D, BnaC01g24600D, BnaA07g33230D, BnaC01g07990D, BnaA06g11620D, BnaC03g42570D, BnaC09g49160D, BnaAnng26390D, BnaC06g33580D, BnaA03g29020D, BnaCnng21590D, BnaA03g54760D, BnaC03g00740D, BnaA05g29060D, BnaA07g34350D, BnaC06g27860D, BnaC03g64010D, BnaC05g02690D, BnaA04g01190D, BnaA04g03660D, BnaA01g11160D, BnaA09g05450D, BnaC03g29290D, BnaCnng51010D, BnaA09g07480D,
BnaC02g29210D, BnaC06g11660D, BnaA04g23070D, BnaA07g11340D, BnaC09g27800D, BnaA09g01020D, BnaA05g10900D, BNAANNG11120D, BnaA08g16120D, BnaA02g19510D, BnaCnng77880D, BnaC03g30620D, BnaC09g30570D, BnaC08g30530D, BnaA04g08720D, BnaC02g32570D, BnaC06g25440D, BnaC04g03240D, BnaC03g65390D, BnaA07g16370D, BnaC09g16870D, BnaC02g37140D, BNACNNG59930D, BnaA10g03740D, BnaA03g23880D,
BnaA09g54000D, BnaA06g08760D, BnaC09g26090D, BnaA04g29730D, BNAUNNG01240D, BnaA05g26580D, BnaA06g21460D, BnaA10g03790D, BnaA06g24760D, BnaCnng71200D, BnaA09g14730D, BNAA06G13780D, BnaC02g11710D, BnaC05g11720D, BnaC04g19150D, BnaA06g00510D, BnaC05g17850D, BnaC02g38170D, BnaC01g06760D, BnaC02g03640D, BnaA05g02550D, BnaC01g09270D, BnaA05g04640D, BnaC05g15600D, BnaC07g22390D,
BnaA02g02660D, BnaA08g31740D, BnaA03g41830D, BnaCnng77580D, BnaA03g46740D, BnaA02g37130D, BnaCnng01440D, BnaCnng51860D, BnaC03g28490D, BnaA09g20760D, BnaA01g09540D, BnaAnng24230D, BnaA05g30060D, BnaC07g16290D, BnaCnng13990D, BnaA04g06430D, BnaA01g02860D, BnaC02g32550D, BnaC01g28110D, BnaCnng51950D, BnaC02g39020D, BnaA02g16660D, BnaA03g41460D, BnaC03g48420D, BnaAnng33730D,
BnaC06g39220D, BnaA06g21390D, BnaA02g05670D, BnaC05g06960D, BNAC05G13390D, BnaC03g46110D, BnaA07g37510D, BnaA03g43900D, BnaC08g06370D, BnaC04g32170D, BNAC01G05540D, BnaC08g27770D, BnaC04g54110D, BnaA09g57220D, BnaA10g27610D, BnaC05g34130D, BnaA07g12550D, BnaA03g30730D, BnaA06g14160D, BnaC05g17180D, BnaA03g28170D, BnaA09g11780D, BnaA02g02450D, BnaA06g17180D, BnaA06g06490D,
BnaA05g14440D, BnaUnng04570D, BnaC03g48950D, BnaA01g31080D, BnaC05g36280D, BnaA10g26800D, BnaA05g25310D, BnaC04g35930D, BnaC03g58490D, BnaA08g14810D, BnaC01g13640D, BnaCnng10480D, BnaC04g50240D, BnaCnng20900D, BnaC04g50090D, BnaAnng05960D, BnaA04g08180D, BnaA08g31730D, BNAC05G35550D, BnaC08g02800D, BnaA06g23770D, BnaA07g30170D, BnaA04g14640D, BnaA02g14760D, BnaA09g07670D,
BnaC02g06270D, BnaC04g06680D, BnaA09g09750D, BnaA03g50120D, BnaA01g03500D, BnaA03g30780D, BnaA09g26890D, BnaA03g09790D, BnaA09g41420D, BnaA03g31000D, BnaC03g18100D, BnaA06g26760D, BnaC08g10170D, BnaC02g14500D, BnaA02g18100D, BnaA01g17690D, BnaA02g37120D, BnaA09g49810D, BnaC03g69040D, BnaC05g50320D, BnaA01g29880D, BNAANNG30210D, BnaC06g31510D, BnaC09g42510D, BnaC02g33070D,
BnaA05g29980D, BnaC06g26100D, BnaA07g36880D, BnaC01g00840D, BnaC05g10620D, BnaC04g53100D, BnaA06g33630D, BnaA06g00570D, BnaC08g02720D, BnaA07g39000D, BnaA06g37950D, BnaA08g21660D, BnaC03g36330D, BnaC03g13230D, BnaA06g35630D, BnaCnng44770D, BNAANNG07180D, BnaC09g41800D, BnaA09g38100D, BnaC06g07120D, BnaC05g42310D, BnaC04g21960D, BnaA06g23280D, BnaC01g44050D, BnaA08g10440D,
BnaC08g24940D, BnaC02g22570D, BnaAnng09300D, BnaA04g02200D, BnaC03g68350D, BnaC06g36950D, BNAA06G07530D, BnaC05g10070D, BnaC01g24690D, BnaC08g21090D, BnaC01g03050D, BnaA03g55810D, BnaA07g08490D, BnaC06g43170D, BNACNNG46560D, BnaA01g12280D, BnaA07g23220D, BnaCnng34330D, BnaC07g37700D, BnaA05g24240D, BnaC02g42690D, BnaA04g08920D, BnaC06g28900D, BnaC03g45920D, BnaC08g01850D,
BnaAnng08500D, BnaC08g17260D, BnaC05g51920D, BnaA09g39540D, BnaA05g02510D, BnaC05g29040D, BnaA05g06600D, BnaC08g38140D, BnaAnng02310D, BnaA02g03130D, BnaA09g24250D, BnaC09g33390D, BnaA07g09320D, BnaC05g09380D, BnaA02g18880D, BnaA09g50690D, BnaC07g40170D, BnaC06g38020D, BnaA03g16210D, BnaA01g37050D, BnaA02g33170D, BNAA09G20030D, BnaA04g06140D, BnaC01g00340D, BnaA02g37000D,
BNAA07G28690D, BnaC04g31200D, BnaC02g09960D, BnaC03g31960D, BnaA03g44680D, BnaA10g12370D, BnaAnng21080D, BnaC05g44130D, BnaC03g67710D, BnaC01g44610D, BNAC04G32910D, BnaA05g12340D, BnaA03g32230D, BnaA03g05180D, BnaC04g05090D, BnaC07g24810D, BnaC02g41800D, BnaA07g19970D, BnaC09g53380D, BnaC01g38500D, BnaA08g13990D, BnaC03g73710D, BnaAnng12470D, BnaA04g27360D, BnaA10g08500D,
BnaA03g04820D, BnaA02g02830D, BnaA03g04600D, BnaC01g31660D, BnaC05g15240D, BnaA10g00160D, BnaC03g00500D, BnaC01g24440D, BnaAnng12660D, BnaA05g02050D, BnaA08g21670D, BnaC05g42860D, BnaC07g07190D, BnaA09g06160D, BnaC08g49610D, BnaA07g23170D, BnaC05g07970D, BnaC04g47620D, BnaA01g30970D, BnaC06g02290D, BnaC09g05540D, BnaC02g45120D, BnaC07g45640D, BnaA07g33090D, BnaA05g00840D,
BnaA09g30950D, BnaC09g25370D, BnaC03g39820D, BnaC03g12980D, BnaC03g72290D, BnaA07g10840D, BnaC09g21630D, BnaC05g47020D, BnaC04g01000D, BnaC05g50980D, BnaA04g17760D, BnaA04g08940D, BnaA05g07150D, BnaA09g30620D, BnaC04g11420D, BnaA06g11540D, BnaA09g28980D, BnaC06g13410D, BnaA09g25940D, BnaC08g41900D, BnaA08g05390D, BnaC06g32100D, BnaC08g16900D, BnaC04g56960D, BnaA04g20270D,
BnaC09g07850D, BNAC02G19650D, BnaA10g10080D, BnaCnng40100D, BnaC03g10970D, BnaCnng20100D, BnaA07g24780D, BnaCnng18900D, BnaC04g18880D, BnaA03g24460D, BnaC09g23660D, BnaC03g25550D, BnaC06g19400D, BnaA07g08090D, BnaC09g31710D, BnaC08g40510D, BnaA09g10220D, BnaC04g06900D, BnaC01g13650D, BnaC04g36250D, BnaC07g47370D, BnaC07g16790D, BnaC03g35830D, BnaA08g02150D, BnaC08g11390D,
BnaA02g00560D, BnaA01g02910D, BnaA01g09710D, BnaA04g12570D, BnaA07g24280D, BnaA07g26510D, BnaC04g53430D, BnaC06g02810D, BnaC06g02630D, BnaA05g32620D, BnaC08g22510D, BnaC04g12180D, BnaC01g13850D, BnaC07g01520D, BnaA08g04830D, BnaAnng21030D, BnaCnng52260D, BnaC09g37470D, BnaC08g22010D, BnaC05g06950D, BnaAnng08410D, BnaA06g37280D, BnaA08g07760D, BnaA09g15720D, BnaC09g39670D,
BnaC01g39650D, BnaA07g34360D, BnaAnng16480D, BnaA05g04390D, BnaA02g08450D, BnaA01g10450D, BnaA02g32610D, BnaA06g36160D, BnaCnng19930D, BnaA05g00740D, BnaA03g35970D, BnaC01g03170D, BnaC07g38700D, BnaC03g70170D, BnaC07g41830D, BnaA01g13230D, BnaC06g22330D, BnaCnng28190D, BnaC06g03350D, BnaC05g43530D, BnaC07g20620D, BnaC05g17780D, BnaA06g24830D, BnaC04g16480D, BnaAnng04930D,
BnaA05g29130D, BnaC02g01460D, BnaC05g36700D, BnaA08g04200D, BnaA09g28340D, BnaA01g35920D, BnaA07g26710D, BnaC03g00670D, BnaC06g24170D, BnaC04g35080D, BnaA03g44530D, BnaC09g15370D, BnaA04g14800D, BnaC03g16740D, BnaA02g26500D, BnaC07g48330D, BnaC06g33390D, BnaC03g61330D, BnaA07g31170D, BnaC06g33590D, BnaA09g23630D, BnaC02g10410D, BnaA04g02190D, BnaC07g41540D, BnaA02g34710D,
BnaAnng09660D, BnaC06g08690D, BnaC08g10870D, BnaA02g09530D, BnaC09g50570D, BnaC09g03810D, BnaC05g03910D, BnaA06g06540D, BnaA09g28970D, BnaCnng52700D, BnaC01g20720D, BnaC03g53940D, BnaC06g42890D, BnaC09g09490D, BnaCnng42770D, BnaCnng61610D, BnaA06g21720D, BnaA03g11290D, BnaUnng04230D, BnaC02g40910D, BnaA08g07980D, BNAC04G02880D, BnaC07g21830D, BnaC07g08450D, BnaC02g46350D,
BnaA08g01770D, BnaA03g00520D, BnaA06g17140D, BnaAnng36770D, BnaCnng75710D, BnaC06g07320D, BnaCnng49880D, BnaA04g14440D, BnaA02g02470D, BnaA09g24240D, BnaC09g53530D, BnaC01g03240D, BnaC04g24140D, BnaCnng37840D, BnaC04g00990D, BnaC03g67780D, BnaC04g42840D, BnaA06g18040D, BnaA08g08340D, BnaC01g24160D, BnaA08g21700D, BnaA01g18680D, BnaA10g12080D, BnaC02g39250D, BnaA07g07900D,
BnaC07g13460D, BnaC03g03390D, BnaA09g01390D, BNAC06G40440D, BnaC06g35730D, BnaC05g44310D, BnaA02g36910D, BnaC01g32990D, BnaA02g33160D, BnaA07g09890D, BnaC06g37990D, BnaA06g10770D, BnaC02g29290D, BnaC01g15970D, BnaC05g02160D, BnaA08g02020D, BnaA05g27680D, BnaC03g00660D, BnaC09g32420D, BnaC07g19730D, BnaCnng02510D, BnaC06g24320D, BnaA05g29740D, BnaA09g55590D, BnaC02g42160D,
BnaA02g08850D, BnaA05g03590D, BnaA05g32200D, BnaA09g55790D, BnaCnng36870D, BnaA03g11140D, BnaC08g27760D, BnaAnng38670D, BnaC06g06380D, BnaAnng14470D, BnaA06g13600D, BnaA04g28160D, BnaCnng59990D, BnaCnng44230D, BnaC03g38200D, BnaAnng15540D, BnaC09g53780D, BnaA01g10430D, BNAA10G01070D, BnaC02g48140D, BnaCnng51540D, BnaC03g74290D, BnaA03g07100D, BnaC05g39400D, BnaC07g03480D,
BnaCnng40260D, BnaC06g33910D, BnaA06g30410D, BnaA03g18220D, BnaA05g29970D, BnaC02g41410D, BnaA03g34480D, BnaC03g77900D, BnaA03g48180D, BnaA03g50230D, BnaC04g07920D, BnaC02g43680D, BnaC01g42730D, BnaAnng09640D, BnaC03g11350D, BnaC07g42420D, BnaA01g03430D, BnaA03g19910D, BnaA06g39900D, BnaCnng02000D, BnaA02g10470D, BnaAnng37100D, BnaA06g34880D, BnaC02g10840D, BnaA05g06230D,
BnaC01g22630D, BnaA06g34260D, BnaA09g50700D, BnaC05g51540D, BnaA03g39810D, BnaA02g26080D, BnaA03g27010D, BnaC01g03310D, BnaC09g54470D, BnaC08g27490D, BnaA01g33140D, BnaCnng13370D, BnaA04g16650D, BnaC02g15050D, BnaC07g15630D, BnaC02g34810D, BnaC07g40570D, BnaC07g41550D, BnaA06g37100D, BnaC05g15390D, BnaA07g18830D, BnaA03g43350D, BnaC03g60320D, BnaA07g32480D, BnaA09g51560D,
BnaC07g28790D, BnaA08g04110D, BnaA06g27570D, BnaCnng60440D, BnaC06g04540D, BnaA09g36520D, BnaC07g25160D, BnaA05g12520D, BnaA06g16380D, BNAC06G17820D, BnaC01g40800D, BnaA03g17000D, BNAA05G35570D, BnaA03g31260D, BnaA07g22850D, BnaA06g40780D, BnaA09g41640D, BnaC09g37510D, BnaC08g08040D, BnaA01g01910D, BnaA09g14940D, BnaC06g23820D, BnaA06g04650D, BnaA09g21060D, BnaA05g11240D,
BnaCnng37230D, BnaC05g38560D, BnaC09g13200D, BnaCnng26140D, BnaC08g06860D, BnaCnng01000D, BNACNNG05160D, BnaC07g21610D, BnaC03g34850D, BNACNNG59140D, BnaC01g33900D, BnaC07g32510D, BnaC06g31650D, BnaUnng04560D, BnaA03g53200D, BnaA06g25990D, BnaA06g28980D, BnaC03g20670D, BnaC03g32000D, BNACNNG10920D, BnaA07g00070D, BnaC07g15260D, BnaA05g23110D, BnaA03g46750D, BnaCnng53100D,
BnaAnng29490D, BnaC05g45910D, BnaC02g43760D, BnaC08g37800D, BnaC05g06810D, BnaA02g22370D, BnaC08g31850D, BnaA07g21600D, BnaAnng12600D, BnaA03g09680D, BnaA07g27170D, BnaC09g44920D, BnaA08g03920D, BnaC02g06700D, BnaC06g08200D, BnaA02g30880D, BnaC04g20950D, BnaA07g15850D, BnaC06g15450D, BnaA05g06080D, BNAA06G36850D, BnaC03g05640D, BnaCnng57010D, BnaA10g13700D, BnaA06g11530D,
BnaC02g19880D, BnaC07g31090D, BnaA02g25360D, BnaA10g16190D, BnaC02g03250D, BnaCnng36390D, BnaA02g06490D, BnaA03g02680D, BnaAnng32430D, BnaC07g29230D, BnaC07g24070D, BnaCnng57950D, BnaA10g07280D, BnaA06g20620D, BnaC01g36930D, BnaC08g27750D, BnaA10g27120D, BnaA08g19220D, BnaA03g09270D, BnaA09g40670D, BnaC06g21530D, BnaA03g48640D, BnaC03g43020D, BnaC09g34580D, BnaAnng03740D,
BnaA08g24600D, BnaA09g50680D, BnaA01g24090D, BnaA10g16150D, BnaC09g02290D, BnaAnng14160D, BnaC02g26360D, BnaA06g24640D, BnaA03g50870D, BnaC09g31000D, BnaC03g04340D, BnaA01g16070D, BnaAnng39660D, BnaCnng55170D, BnaA06g01340D, BnaCnng71910D, BnaA06g01980D, BnaC06g35700D, BnaA05g08850D, BNAA08G15520D, BnaA08g19910D, BNAC03G73690D, BnaA10g28230D, BnaC07g44130D, BnaA01g08640D,
BnaA02g07190D, BnaA07g16890D, BnaC08g44890D, BnaC03g59780D, BnaA06g10820D, BnaCnng32890D, BnaC07g01510D, BnaAnng25400D, BnaC09g28030D, BnaA03g18830D, BnaC06g17770D, BnaAnng35230D, BnaAnng08340D, BnaC03g35340D, BnaC04g14790D, BnaA07g07890D, BnaA02g17850D, BnaA07g31020D, BnaA03g07720D, BnaAnng15160D, BnaC03g04200D, BnaAnng10390D, BNACNNG34710D, BnaCnng54350D, BnaA05g10150D,
BnaC02g32560D, BnaC05g13400D, BnaCnng21070D, BnaCnng22620D, BnaCnng59830D, BnaC04g01170D, BnaC02g21570D, BnaAnng24260D, BnaC04g37620D, BnaC01g28180D, BnaA06g01670D, BnaA09g04390D, BnaA08g02660D, BnaC09g19350D, BnaC05g14880D, BnaA10g15160D, BnaA06g17730D, BnaA05g03570D, BnaC08g15580D, BnaA05g19990D, BnaC03g11590D, BnaC05g37540D, BnaCnng37770D, BnaC01g04710D, BnaA08g16860D,
BnaA03g18740D, BnaCnng57400D, BnaA07g21300D, BnaC05g02070D, BnaC07g23910D, BnaA06g06210D, BnaC02g48800D, BnaC08g24990D, BnaC08g04780D, BnaC09g16860D, BNAC04G16200D, BnaC01g18160D, BnaC07g03280D, BnaC02g47170D, BnaA07g02040D, BnaA06g39510D, BnaC04g55390D, BnaA07g29000D, BnaC02g16640D, BnaC03g36600D, BnaA03g29780D, BnaA05g28130D, BnaA04g11860D, BnaC02g16630D, BnaA02g37110D,
BnaC03g61140D, BnaA02g21370D, BnaC06g28190D, BnaC05g52260D, BNAA03G18130D, BnaC08g01880D, BnaA04g13490D, BnaA03g14280D, BnaA03g13950D, BnaC04g44970D, BnaA03g32220D, BnaA02g31070D, BnaC09g52320D, BnaA01g05370D, BnaA04g26170D, BnaA07g37910D, BNAA06G31270D, BnaC04g17860D, BnaC03g36240D, BnaA02g22030D, BnaC06g19020D, BnaC05g42610D, BnaA10g07730D, BnaA05g26590D, BnaC03g72000D,
BNAANNG10680D, BnaA09g07010D, BnaA05g29840D, BnaA09g03260D, BnaAnng15170D, BnaA05g04230D, BnaC02g38060D, BnaA07g29410D, BnaC04g35300D, BnaC09g04200D, BnaC05g05760D, BnaA01g35420D, BnaC09g28020D, BNAC07G48590D, BnaCnng31830D, BnaC03g76300D, BNAC02G38260D, BnaC08g06750D, BnaA10g20040D, BnaC03g18400D, BnaC06g15970D, BnaA09g39320D, BnaA03g59040D, BnaC05g11890D, BnaA08g30770D,
BnaAnng05010D, BnaC08g23690D, BnaA01g06030D, BnaC07g11360D, BnaC02g46340D, BnaC07g25020D, BnaAnng41360D, BnaC07g22590D, BnaA04g14250D, BnaA07g12410D, BnaC09g25340D, BnaC07g21920D, BnaA09g39090D, BnaC04g06700D, BnaA03g35660D, BnaA05g34500D, BNAA01G08680D, BnaA09g41290D, BnaA08g22370D, BnaC05g31540D, BnaA04g09550D, BnaA03g59050D, BnaC03g51940D, BnaA06g05560D, BnaA09g32330D,
BnaC03g39680D, BnaA04g11710D, BnaA09g29270D, BnaA09g40660D, BnaA08g00790D, BnaA02g33150D, BnaC01g16440D, BnaA03g51790D, BNAA09G46450D, BnaA09g23850D, BnaC03g66690D, BnaC02g38080D, BnaC08g26660D, BnaC03g08790D, BNAC09G09390D, BnaA05g03270D, BnaC09g05030D, BnaCnng04620D, BnaC07g09630D, BnaC06g28350D, BnaA06g02470D, BnaC02g05900D, BnaC09g06390D, BnaA06g24650D, BnaC05g26340D,
BnaC03g34670D, BnaC04g52120D, BnaA04g08100D, BnaC06g28080D, BnaC03g21650D, BnaA10g18140D, BnaA09g35400D, BnaA09g34460D, BnaA01g33860D, BnaC06g24240D, BnaA08g15250D, BnaA07g22860D, BnaCnng48790D, BnaA04g25830D, BnaC01g07450D, BnaC05g13470D, BnaCnng51440D, BnaC04g41170D, BnaAnng12650D, BnaA06g22440D, BnaC05g44070D, BnaC03g00070D, BnaC07g47720D, BnaC05g25280D, BnaC09g22180D,
BnaC04g16820D, BNAC09G15570D, BnaA01g16720D, BnaA06g07310D, BnaC01g00560D, BnaA07g09000D, BnaA07g18820D, BnaC04g42630D, BnaC01g01410D, BnaA05g22970D, BnaA05g18300D, BnaC04g25970D, BnaCnng68520D, BnaC08g20640D, BnaC04g03870D, BnaA04g20060D, BnaA01g10380D, BnaA10g16520D, BnaA02g23400D, BnaC02g30550D, BnaC04g15900D, BnaC08g11630D, BnaC07g09980D, BnaC07g28590D, BnaA01g29410D,
BnaC03g76640D, BnaC05g20280D, BnaA09g42960D, BnaA07g03560D, BnaC01g16960D, BnaC05g16970D, BnaA04g25930D, BnaC04g52290D, BnaCnng10240D, BnaA10g16200D, BnaA01g35110D, BnaA05g07130D, BnaA07g31860D, BnaC04g41050D, BnaA06g18440D, BnaAnng24170D, BnaA02g08440D, BnaA04g01210D, BnaA06g34570D, BnaC05g06970D, BnaCnng20380D, BnaC03g68540D, BnaC05g05930D, BnaC01g35670D, BnaCnng19170D,
BnaAnng00020D, BnaC02g24360D, BnaCnng62280D, BnaC01g17600D, BnaA04g27710D, BnaA07g10260D, BnaC03g30630D, BnaA03g56370D, BnaC01g22370D, BnaAnng11520D, BnaAnng24570D, BnaA03g22350D, BnaC02g19180D, BnaC02g10170D, BnaC06g30100D, BnaA10g23280D, BnaCnng43450D, BnaC02g22630D
